One subsystem of AGORA2 Brachyspira aalborgi PC4597II, a genome-scale metabolic model of Brachyspira aalborgi PC4597II, version 2.01: 7 reactions and 5 genes.

1. DUTP Diphosphatase, EC 3.6.1.-, 3.6.1.23, 3.6.1.9
   dUTP + H2O => dUMP + H+ + Diphosphate  (cytosol)
   Genes: Brachyspira_aalborgi_PC4597II__.RAST.CDS.141

2. 5-Nucleotidase (dUMP), EC 3.1.3.5, 3.1.3.89
   dUMP + H2O => Deoxyuridine + phosphate  (cytosol)
   Genes: Brachyspira_aalborgi_PC4597II__.RAST.CDS.344 or Brachyspira_aalborgi_PC4597II__.RAST.CDS.1696

3. 5-Nucleotidase (UMP), EC 3.1.3.5
   H2O + UMP => phosphate + Uridine  (cytosol)
   Genes: Brachyspira_aalborgi_PC4597II__.RAST.CDS.1696 or Brachyspira_aalborgi_PC4597II__.RAST.CDS.344

4. Pyrimidine-Nucleoside Phosphorylase (Uracil), EC 2.4.2.2, 2.4.2.3
   phosphate + Uridine <=> alpha-D-Ribose 1-phosphate + uracil  (cytosol)
   Genes: Brachyspira_aalborgi_PC4597II__.RAST.CDS.2152 or Brachyspira_aalborgi_PC4597II__.RAST.CDS.2151

5. 5-Nucleotidase (dCMP), EC 3.1.3.5, 3.1.3.89
   dCMP + H2O => Deoxycytidine + phosphate  (cytosol)
   Genes: Brachyspira_aalborgi_PC4597II__.RAST.CDS.344 or Brachyspira_aalborgi_PC4597II__.RAST.CDS.1696

6. 5-Nucleotidase (CMP), EC 3.1.3.5, 3.1.3.91
   CMP + H2O => Cytidine + phosphate  (cytosol)
   Genes: Brachyspira_aalborgi_PC4597II__.RAST.CDS.344 or Brachyspira_aalborgi_PC4597II__.RAST.CDS.1696

7. 5-Nucleotidase (dTMP), EC 3.1.3.35, 3.1.3.5, 3.1.3.89
   dTMP + H2O => phosphate + Thymidine  (cytosol)
   Genes: Brachyspira_aalborgi_PC4597II__.RAST.CDS.1696 or Brachyspira_aalborgi_PC4597II__.RAST.CDS.344

Genes: Brachyspira_aalborgi_PC4597II__.RAST.CDS.141, Brachyspira_aalborgi_PC4597II__.RAST.CDS.344, Brachyspira_aalborgi_PC4597II__.RAST.CDS.1696, Brachyspira_aalborgi_PC4597II__.RAST.CDS.2152, Brachyspira_aalborgi_PC4597II__.RAST.CDS.2151

Subsystem: Pyrimidine catabolism